MapMan bin: Amino acid metabolism > pyruvate group amino acid biosynthesis > pyruvate-derived amino acids > leucine > isopropylmalate isomerase heterodimer
Species: Beta vulgaris subsp. vulgaris
Database: MapMan bin assignment (MapMan store resource 534)
Identifier: 4.3.2.5.2
Parent bin: Amino acid metabolism > pyruvate group amino acid biosynthesis > pyruvate-derived amino acids > leucine
Child terms with annotated genes: Amino acid metabolism > pyruvate group amino acid biosynthesis > pyruvate-derived amino acids > leucine > isopropylmalate isomerase heterodimer > large subunit (1); Amino acid metabolism > pyruvate group amino acid biosynthesis > pyruvate-derived amino acids > leucine > isopropylmalate isomerase heterodimer > small subunit (2)

Amino acid metabolism > pyruvate group amino acid biosynthesis > pyruvate-derived amino acids > leucine > isopropylmalate isomerase heterodimer > large subunit (1):
- bv_006600_qtrf

Amino acid metabolism > pyruvate group amino acid biosynthesis > pyruvate-derived amino acids > leucine > isopropylmalate isomerase heterodimer > small subunit (2):
bv_006300_zicc, bv_006310_uzha
